Photosystem I in gamma proteobacterium SS-5

Genome GCA_009497875.2 (Gammaproteobacteria); 1 of 17 orthologous groups present.

- Ycf37, Photosystem I assembly protein Ycf37, contains TPR repeats (COG5714): D5125_02805 (QFY88495.2, 1210 aa)
Not found in this genome: PsaA (COG5701), PsaB (COG5702), PsaC (COG5703), PsaD (COG5704), PsaE (COG5705), PsaF (COG5706), PsaI (COG5707), PsaJ (COG5708), PsaK (COG5709), PsaL (COG5710), PsaM (COG5711), Ycf4 (COG5712), Ycf3 (COG5713), Ycf33 (COG5715), LHCA5 (COG5743), PsaX (COG5745)
